Gut microbiome atlas model msp_1850: Pentose and glucuronate interconversions
Organism: unclassified Ruminococcaceae (metagenomic species pangenome msp_1850)
8 reactions.
The model file names no subsystems; reactions are grouped by the subsystem or pathway that their identifiers have in BiGG, VMH, KEGG or MetaCyc, so a group may be only a fragment of its pathway.

1. UTP:alpha-D-glucose-1-phosphate uridylyltransferase, EC 2.7.7.9
   UTP + Glucose-1-phosphate ⇌ PPi + UDP-glucose  (cytosol)

2. ATP:D-ribulose 5-phosphotransferase, EC 2.7.1.16, 2.7.1.47
   ATP + D-Ribulose → ADP + D-Ribulose5-phosphate  (cytosol)

3. ATP:D-xylulose 5-phosphotransferase, EC 2.7.1.17
   ATP + D-Lyxulose → ADP + D-Xylulose5-phosphate  (cytosol)

4. L-Arabitol:NAD+ 1-oxidoreductase, EC 1.1.1.21
   NADH + H+ + L-Arabinose → NAD + L-Lyxitol  (cytosol)

5. L-Arabitol:NADP+ 1-oxidoreductase, EC 1.1.1.21
   NADPH + H+ + L-Arabinose → NADP + L-Lyxitol  (cytosol)

6. D-Lyxose ketol-isomerase, EC 5.3.1.15
   D-Lyxulose ⇌ D-Lyxose  (cytosol)

7. ATP:L-ribulose 5-phosphotransferase, EC 2.7.1.16
   ATP + L-Ribulose → ADP + L-ribulose-5-phosphate  (cytosol)

8. D-mannonate hydro-lyase, EC 4.2.1.8
   D-Mannonate → H2O + 2-keto-3-deoxygluconate  (cytosol)